A KEGG organism pathway
Organism: Neurospora tetrasperma (Eukaryotes > Fungi > Ascomycetes > Sordariomycetes)
Genes are placed on KEGG's reference pathway by orthology. The organism may not use every step.

## Genes
* NEUTE1DRAFT_118459 (NEUTE1DRAFT118459): small GTPase [K04392]
* NEUTE1DRAFT_117829 (NEUTE1DRAFT117829): MAP kinase [K04371; EC 2.7.11.24]
* NEUTE1DRAFT_121521 (NEUTE1DRAFT121521): mitogen-activated protein kinase [K04441; EC 2.7.11.24]

This pathway is Toll-like receptor signaling pathway - Neurospora tetrasperma.
KEGG pathway nte04620
Class: Organismal Systems > Immune system

Specific families of pattern recognition receptors are responsible for detecting microbial pathogens and generating innate immune responses. Toll-like receptors (TLRs) are membrane-bound receptors identified as homologs of Toll in Drosophila. Mammalian TLRs are expressed on innate immune cells, such as macrophages and dendritic cells, and respond to the membrane components of Gram-positive or Gram-negative bacteria. Pathogen recognition by TLRs provokes rapid activation of innate immunity by inducing production of proinflammatory cytokines and upregulation of costimulatory molecules. TLR signaling pathways are separated into two groups: a MyD88-dependent pathway that leads to the production of proinflammatory cytokines with quick activation of NF-{kappa}B and MAPK, and a MyD88-independent pathway associated with the induction of IFN-beta and IFN-inducible genes, and maturation of dendritic cells with slow activation of NF-{kappa}B and MAPK.
